1,2-propanediol degradation in Paenibacillus montanisoli

Class: Polyol metabolism. Proteins placed by automatic annotation (unreviewed entries).

Member: phosphate propanoyltransferase (EC 2.3.1.222). Genes: DL346_12300 (A0A328U7U9)
  propanoyl-CoA + phosphate = propanoyl phosphate + CoA [RHEA:28046]
